# Pavir.6NG155600 targets

Organism: Panicum virgatum
Source: PlantRegMap

Genes with the motif in their promoter (1490):
Pavir.8KG279400, Pavir.6KG179100, Pavir.9KG584600, Pavir.5NG195400, Pavir.3KG452700, Pavir.9KG289300, Pavir.3KG278400, Pavir.4KG198400, Pavir.9NG172500, Pavir.1KG483300, Pavir.9KG520700, Pavir.J493500, Pavir.6KG213800, Pavir.7NG440800, Pavir.8KG308400, Pavir.7NG119100, Pavir.5NG133000, Pavir.7KG400900, Pavir.7KG139800, Pavir.7NG077000, Pavir.9KG110400, Pavir.6KG185800, Pavir.2KG207900, Pavir.8NG336000, Pavir.3KG262100,
Pavir.3KG058500, Pavir.8NG096000, Pavir.2KG062000, Pavir.6NG028700, Pavir.4KG064000, Pavir.1KG259500, Pavir.4KG223700, Pavir.7NG087700, Pavir.2NG004700, Pavir.9NG716600, Pavir.8KG208900, Pavir.9KG299400, Pavir.2KG298900, Pavir.1KG542700, Pavir.2NG376300, Pavir.5KG403500, Pavir.4KG396800, Pavir.6NG176300, Pavir.3KG305600, Pavir.3KG244200, Pavir.4NG043000, Pavir.1NG532600, Pavir.1KG303800, Pavir.6KG005700, Pavir.J542300,
Pavir.9KG099600, Pavir.6KG376900, Pavir.9NG811900, Pavir.9NG706800, Pavir.3NG105500, Pavir.4NG098700, Pavir.7NG196300, Pavir.6KG216000, Pavir.1KG454600, Pavir.J567000, Pavir.7KG278800, Pavir.3NG178000, Pavir.1KG082100, Pavir.7NG039100, Pavir.9KG378600, Pavir.J449000, Pavir.7NG001700, Pavir.9KG580200, Pavir.1NG054600, Pavir.5KG072800, Pavir.9KG613900, Pavir.7KG207900, Pavir.1NG531200, Pavir.4KG324700, Pavir.9NG711000,
Pavir.9KG000800, Pavir.4NG195500, Pavir.3KG114300, Pavir.4NG170800, Pavir.3KG180400, Pavir.6NG190400, Pavir.2NG157400, Pavir.2KG323300, Pavir.7KG022100, Pavir.3NG187300, Pavir.7NG189600, Pavir.5NG118900, Pavir.9KG093500, Pavir.J001600, Pavir.6KG145600, Pavir.9NG507900, Pavir.4NG107200, Pavir.4KG183900, Pavir.J635400, Pavir.4NG091400, Pavir.9NG453200, Pavir.6KG061100, Pavir.5NG571400, Pavir.5KG631400, Pavir.2NG614300,
Pavir.9NG358800, Pavir.9KG574300, Pavir.J535600, Pavir.1NG097600, Pavir.9NG070700, Pavir.3KG375200, Pavir.7NG305100, Pavir.6NG082500, Pavir.8KG174600, Pavir.5KG066300, Pavir.9NG239300, Pavir.J542400, Pavir.7NG394400, Pavir.5NG618100, Pavir.1NG530900, Pavir.J542000, Pavir.5KG123100, Pavir.8NG037500, Pavir.2NG256100, Pavir.4KG178000, Pavir.5KG718600, Pavir.3NG304000, Pavir.9NG060000, Pavir.1NG255900, Pavir.8NG282400,
Pavir.9NG358300, Pavir.8KG031000, Pavir.4KG150000, Pavir.1NG046300, Pavir.9KG004200, Pavir.4KG362600, Pavir.6NG108500, Pavir.J728700, Pavir.5KG566400, Pavir.5NG242800, Pavir.5NG101200, Pavir.7NG333400, Pavir.9KG396200, Pavir.8NG197900, Pavir.7NG204000, Pavir.3NG004700, Pavir.9NG626300, Pavir.1NG382400, Pavir.5NG105800, Pavir.6NG007500, Pavir.1NG539600, Pavir.1KG058300, Pavir.6KG165900, Pavir.4NG101100, Pavir.5NG455600,
Pavir.5KG238100, Pavir.8NG318500, Pavir.8NG250700, Pavir.4KG277200, Pavir.7KG228400, Pavir.7KG104800, Pavir.9NG839500, Pavir.5KG728600, Pavir.4KG224200, Pavir.2KG091700, Pavir.1KG079500, Pavir.8KG280700, Pavir.9KG255400, Pavir.9NG335600, Pavir.3NG253600, Pavir.J708500, Pavir.5NG198200, Pavir.6NG354600, Pavir.8NG033700, Pavir.2KG374800, Pavir.J407400, Pavir.2KG005600, Pavir.5KG390100, Pavir.4KG181600, Pavir.8KG013100,
Pavir.7NG306900, Pavir.4KG251800, Pavir.8NG055100, Pavir.9NG506100, Pavir.9NG312500, Pavir.9KG041200, Pavir.2NG164700, Pavir.6KG082700, Pavir.5KG098400, Pavir.1NG104100, Pavir.2NG037500, Pavir.9NG125400, Pavir.5NG421200, Pavir.8KG053600, Pavir.1KG465600, Pavir.7NG074700, Pavir.5KG424700, Pavir.2NG033600, Pavir.5KG718700, Pavir.2KG194500, Pavir.9NG182700, Pavir.6KG019600, Pavir.2KG369100, Pavir.3KG261100, Pavir.8KG008700,
Pavir.2KG578600, Pavir.1KG407200, Pavir.5KG364200, Pavir.3KG503400, Pavir.5NG475700, Pavir.1NG505500, Pavir.9NG478000, Pavir.5KG207200, Pavir.3NG246500, Pavir.1KG531200, Pavir.8KG211000, Pavir.8KG352100, Pavir.3KG556700, Pavir.5NG614700, Pavir.3KG420700, Pavir.2NG245000, Pavir.J441300, Pavir.4KG368900, Pavir.9KG019500, Pavir.3KG019900, Pavir.J781100, Pavir.J001400, Pavir.6KG197500, Pavir.9NG170200, Pavir.3NG004000,
Pavir.9NG149600, Pavir.4KG234900, Pavir.5KG766600, Pavir.9NG419100, Pavir.5NG359200, Pavir.9NG694500, Pavir.1NG556500, Pavir.2NG614200, Pavir.6NG177800, Pavir.2KG104900, Pavir.9KG505600, Pavir.7KG310100, Pavir.3NG097900, Pavir.2KG036100, Pavir.1NG161300, Pavir.5KG064000, Pavir.1KG102100, Pavir.5KG295300, Pavir.3KG326400, Pavir.9KG607700, Pavir.8KG076000, Pavir.9NG686100, Pavir.6NG255700, Pavir.9KG312400, Pavir.5KG746200,
Pavir.4KG161500, Pavir.9NG059500, Pavir.3NG281200, Pavir.6KG027900, Pavir.9NG278200, Pavir.8KG053100, Pavir.8KG008800, Pavir.2KG065100, Pavir.5NG032800, Pavir.1KG413100, Pavir.9NG743000, Pavir.5KG197700, Pavir.2NG119600, Pavir.5KG702900, Pavir.4KG222600, Pavir.8KG116900, Pavir.9NG026000, Pavir.J545400, Pavir.9KG559100, Pavir.5KG404500, Pavir.2NG594800, Pavir.9NG549500, Pavir.7NG070900, Pavir.9KG587800, Pavir.9NG834000,
Pavir.9NG462100, Pavir.7KG417100, Pavir.6KG306700, Pavir.3KG281800, Pavir.9NG742700, Pavir.1NG558100, Pavir.7KG012900, Pavir.5KG743900, Pavir.2NG083200, Pavir.7KG230100, Pavir.7NG195600, Pavir.9NG179900, Pavir.1KG510800, Pavir.3NG259300, Pavir.3KG231200, Pavir.5NG197600, Pavir.9NG132500, Pavir.2NG286700, Pavir.9NG341500, Pavir.7KG182000, Pavir.6NG184200, Pavir.2NG472000, Pavir.1NG036100, Pavir.J106100, Pavir.2KG160400,
Pavir.5KG710500, Pavir.5NG224000, Pavir.2NG082700, Pavir.3KG146800, Pavir.1NG411900, Pavir.3NG185600, Pavir.4KG268900, Pavir.1KG116100, Pavir.5KG037600, Pavir.3NG282800, Pavir.1NG166600, Pavir.J108800, Pavir.4NG325100, Pavir.7KG223800, Pavir.5NG227500, Pavir.8NG219500, Pavir.5NG112500, Pavir.2NG456100, Pavir.7KG350300, Pavir.9KG092300, Pavir.5NG082100, Pavir.1KG361200, Pavir.5KG134900, Pavir.4NG098600, Pavir.2NG142200,
Pavir.2NG273600, Pavir.5NG316400, Pavir.4KG001000, Pavir.2KG269800, Pavir.1NG411100, Pavir.5KG708100, Pavir.5KG285900, Pavir.3KG554900, Pavir.2NG072400, Pavir.5NG180100, Pavir.4NG242900, Pavir.4NG274200, Pavir.7KG279700, Pavir.3KG065200, Pavir.4KG093100, Pavir.8KG193000, Pavir.8NG266300, Pavir.2KG333500, Pavir.1NG347400, Pavir.5KG347300, Pavir.9NG654100, Pavir.3KG495200, Pavir.7NG322300, Pavir.5KG276700, Pavir.1NG404800,
Pavir.4NG208100, Pavir.9KG442500, Pavir.2KG555500, Pavir.2KG269400, Pavir.6KG096200, Pavir.3KG213000, Pavir.9NG290000, Pavir.2KG268800, Pavir.3KG536600, Pavir.1KG530900, Pavir.9NG006100, Pavir.8NG007700, Pavir.6KG382300, Pavir.9KG186500, Pavir.4NG179400, Pavir.3KG304800, Pavir.9NG428600, Pavir.9KG457800, Pavir.2NG556500, Pavir.8NG320200, Pavir.6KG375100, Pavir.9KG394900, Pavir.9KG334200, Pavir.J438500, Pavir.5KG446900,
Pavir.5KG654900, Pavir.2NG435000, Pavir.8KG200900, Pavir.9NG241100, Pavir.5KG614300, Pavir.8NG044800, Pavir.2NG525400, Pavir.7NG200500, Pavir.5NG182800, Pavir.9KG132400, Pavir.2KG494000, Pavir.8KG064700, Pavir.5NG457000, Pavir.9KG041100, Pavir.1KG530000, Pavir.9NG115600, Pavir.7KG085400, Pavir.2NG171400, Pavir.9NG451600, Pavir.9NG022100, Pavir.5NG634100, Pavir.9KG308300, Pavir.4KG145600, Pavir.5KG562200, Pavir.1KG391400,
Pavir.6KG191600, Pavir.J421100, Pavir.1NG200500, Pavir.6NG301000, Pavir.1NG070100, Pavir.2KG189900, Pavir.7NG225100, Pavir.5NG041600, Pavir.3KG329700, Pavir.9NG146000, Pavir.7NG194900, Pavir.7NG273500, Pavir.3NG022700, Pavir.7NG090200, Pavir.5KG608100, Pavir.8KG041400, Pavir.9KG038000, Pavir.1KG091200, Pavir.J198900, Pavir.3NG120500, Pavir.8KG030000, Pavir.8KG134000, Pavir.J565500, Pavir.8NG142300, Pavir.6NG142500,
Pavir.1NG561500, Pavir.2NG173300, Pavir.3KG359100, Pavir.4KG343600, Pavir.9NG239500, Pavir.7KG164000, Pavir.9NG679400, Pavir.5NG326400, Pavir.2KG204900, Pavir.5KG720600, Pavir.7KG129600, Pavir.1KG431500, Pavir.J387100, Pavir.2KG295600, Pavir.4NG248900, Pavir.3KG479200, Pavir.9KG624900, Pavir.5NG243100, Pavir.7KG181900, Pavir.3KG095400, Pavir.3KG458600, Pavir.1NG252000, Pavir.8NG228600, Pavir.9NG708800, Pavir.9NG087700,
Pavir.2KG139100, Pavir.8KG235600, Pavir.5KG110100, Pavir.3KG130100, Pavir.1KG292700, Pavir.6NG016100, Pavir.5NG558100, Pavir.2KG359400, Pavir.5NG201800, Pavir.7KG100500, Pavir.4KG304800, Pavir.8NG237500, Pavir.5KG369300, Pavir.9NG127000, Pavir.9NG691000, Pavir.9KG633600, Pavir.9NG790500, Pavir.6KG133000, Pavir.3KG027900, Pavir.7NG125800, Pavir.6NG299600, Pavir.J695900, Pavir.J539700, Pavir.1KG249700, Pavir.5NG186500,
Pavir.1NG517300, Pavir.7NG026600, Pavir.6KG386200, Pavir.J399700, Pavir.8KG389100, Pavir.1KG407300, Pavir.5KG399300, Pavir.9NG416000, Pavir.5KG769000, Pavir.1KG481300, Pavir.5NG576700, Pavir.7KG402300, Pavir.9NG550200, Pavir.3NG176700, Pavir.8NG074000, Pavir.9NG731900, Pavir.4KG348900, Pavir.5KG421900, Pavir.2KG455500, Pavir.9NG443000, Pavir.7NG446300, Pavir.1KG302100, Pavir.9KG150300, Pavir.7NG258600, Pavir.9NG021100,
Pavir.7NG198300, Pavir.4KG323200, Pavir.J203500, Pavir.2NG497900, Pavir.7KG399800, Pavir.2KG019500, Pavir.2NG313000, Pavir.5KG636700, Pavir.9NG189600, Pavir.1KG521600, Pavir.3KG357300, Pavir.9KG428600, Pavir.1KG285600, Pavir.6KG306600, Pavir.7NG204400, Pavir.5NG196900, Pavir.5NG072900, Pavir.9NG471500, Pavir.9KG339600, Pavir.8NG026700, Pavir.4KG210300, Pavir.9KG145800, Pavir.1KG033600, Pavir.8KG216600, Pavir.9NG225200,
Pavir.5NG540800, Pavir.2NG606200, Pavir.5NG602400, Pavir.5KG618800, Pavir.8KG041100, Pavir.1NG101400, Pavir.4NG240300, Pavir.4NG273600, Pavir.9NG761500, Pavir.3KG421300, Pavir.6KG009600, Pavir.9NG265200, Pavir.8KG284900, Pavir.2KG211400, Pavir.9NG059900, Pavir.2KG038600, Pavir.1NG467900, Pavir.5KG085200, Pavir.4KG205700, Pavir.5NG558400, Pavir.5NG156400, Pavir.9KG472400, Pavir.J476300, Pavir.3NG242900, Pavir.3KG443300,
Pavir.4NG021400, Pavir.J468600, Pavir.3KG289500, Pavir.5NG265100, Pavir.5NG300800, Pavir.9KG527000, Pavir.1NG186100, Pavir.5NG013100, Pavir.2NG168100, Pavir.8KG146400, Pavir.6NG283700, Pavir.1NG151300, Pavir.1NG157800, Pavir.4NG206300, Pavir.7NG425300, Pavir.9KG530100, Pavir.J615700, Pavir.6KG086400, Pavir.6NG293800, Pavir.8NG252000, Pavir.9NG706600, Pavir.5KG426800, Pavir.5NG415900, Pavir.9NG588100, Pavir.9KG002500,
Pavir.1NG163200, Pavir.3KG457800, Pavir.4NG208300, Pavir.9KG548800, Pavir.1NG005500, Pavir.2NG289200, Pavir.1NG109800, Pavir.5NG347100, Pavir.6KG191200, Pavir.1NG367100, Pavir.3NG048500, Pavir.9NG154900, Pavir.9KG047800, Pavir.7KG409000, Pavir.5KG273400, Pavir.9KG338100, Pavir.6NG007800, Pavir.5NG419600, Pavir.2KG249000, Pavir.4NG037200, Pavir.1KG138000, Pavir.6KG129300, Pavir.6NG269000, Pavir.J379300, Pavir.8KG227800,
Pavir.6KG240500, Pavir.3KG281100, Pavir.5KG254300, Pavir.9NG707600, Pavir.5NG233900, Pavir.5KG656100, Pavir.8KG013200, Pavir.5NG416000, Pavir.2NG371500, Pavir.1NG232300, Pavir.2NG164800, Pavir.4NG175900, Pavir.3KG366700, Pavir.4NG212000, Pavir.9KG422000, Pavir.8KG172400, Pavir.5KG557900, Pavir.3NG058800, Pavir.3KG409700, Pavir.8NG221300, Pavir.5NG099400, Pavir.5KG609500, Pavir.2NG517200, Pavir.J203400, Pavir.3KG414900,
Pavir.2NG074000, Pavir.9KG204700, Pavir.8KG281700, Pavir.4KG299800, Pavir.6NG136500, Pavir.4NG226800, Pavir.3NG145300, Pavir.9KG531800, Pavir.4KG035700, Pavir.8KG359600, Pavir.1NG558200, Pavir.2KG164600, Pavir.4KG394200, Pavir.1KG128500, Pavir.9KG176200, Pavir.9NG192200, Pavir.6KG347400, Pavir.2NG212800, Pavir.1KG104200, Pavir.4NG111400, Pavir.6KG016900, Pavir.8NG221400, Pavir.3KG452500, Pavir.1NG300200, Pavir.7NG181600,
Pavir.J728300, Pavir.J328800, Pavir.9NG580800, Pavir.1KG457900, Pavir.4NG335900, Pavir.7KG347400, Pavir.6KG028000, Pavir.6KG225600, Pavir.7KG197000, Pavir.2KG488700, Pavir.8NG257700, Pavir.8NG129500, Pavir.7KG054300, Pavir.2KG247100, Pavir.5NG165900, Pavir.8KG268600, Pavir.5NG469000, Pavir.5NG638800, Pavir.3KG448700, Pavir.6KG298000, Pavir.8KG028600, Pavir.2NG181600, Pavir.9KG592700, Pavir.4NG342500, Pavir.5KG678500,
Pavir.5NG021200, Pavir.9KG127400, Pavir.1NG167500, Pavir.3KG572200, Pavir.6KG184200, Pavir.4KG296800, Pavir.8KG284400, Pavir.9NG787600, Pavir.3KG573200, Pavir.2NG120800, Pavir.J267000, Pavir.6NG233800, Pavir.2KG542300, Pavir.3KG348000, Pavir.9KG315600, Pavir.9NG679500, Pavir.5KG334900, Pavir.6KG069200, Pavir.5KG435900, Pavir.9KG605300, Pavir.7KG007200, Pavir.1KG058000, Pavir.2NG470300, Pavir.9KG651400, Pavir.3KG529300,
Pavir.9NG295600, Pavir.5KG213100, Pavir.2NG111900, Pavir.4KG349900, Pavir.5KG336700, Pavir.4NG314700, Pavir.2KG422300, Pavir.6KG212100, Pavir.4NG053200, Pavir.5NG393700, Pavir.8NG123100, Pavir.4KG285100, Pavir.J775500, Pavir.5NG355900, Pavir.4KG154100, Pavir.9NG101100, Pavir.4NG087800, Pavir.4KG311700, Pavir.7KG135700, Pavir.3KG483700, Pavir.3NG185700, Pavir.8KG281900, Pavir.5NG337300, Pavir.1NG160000, Pavir.7NG200000,
Pavir.1KG510900, Pavir.J307500, Pavir.2NG251200, Pavir.J753200, Pavir.9NG236900, Pavir.9KG570000, Pavir.J771500, Pavir.9NG823700, Pavir.3NG133800, Pavir.1NG555500, Pavir.6NG260100, Pavir.6KG363500, Pavir.9NG499300, Pavir.8KG089400, Pavir.J554200, Pavir.2NG416900, Pavir.9NG639500, Pavir.2KG448600, Pavir.6KG268000, Pavir.5NG198300, Pavir.2NG311900, Pavir.1NG529600, Pavir.2NG092200, Pavir.J073600, Pavir.9NG693600,
Pavir.1NG476000, Pavir.J077500, Pavir.1NG104700, Pavir.2KG486900, Pavir.3KG254100, Pavir.6KG362100, Pavir.2KG521600, Pavir.3KG213400, Pavir.2KG129300, Pavir.6NG344000, Pavir.9NG680900, Pavir.9NG375400, Pavir.9KG485800, Pavir.9KG311300, Pavir.7KG034000, Pavir.9NG761600, Pavir.5KG148800, Pavir.5KG322300, Pavir.5NG490300, Pavir.3KG030800, Pavir.5KG012600, Pavir.9NG229100, Pavir.5KG368100, Pavir.1NG141500, Pavir.7NG137500,
Pavir.5KG481100, Pavir.9KG184600, Pavir.9KG039600, Pavir.8KG165900, Pavir.5KG769200, Pavir.2KG274900, Pavir.9KG519200, Pavir.3KG492100, Pavir.2KG464900, Pavir.2KG371600, Pavir.6NG212600, Pavir.1KG381800, Pavir.2KG489700, Pavir.1KG146900, Pavir.6NG349300, Pavir.1KG358000, Pavir.8KG019800, Pavir.9NG006200, Pavir.J359600, Pavir.8NG061600, Pavir.1NG366400, Pavir.5KG695000, Pavir.J768900, Pavir.5KG150200, Pavir.4KG074900,
Pavir.3NG060200, Pavir.2NG501800, Pavir.J155400, Pavir.2KG565000, Pavir.9KG587000, Pavir.3KG319100, Pavir.8KG012600, Pavir.1KG480600, Pavir.7NG190600, Pavir.1KG162600, Pavir.J199200, Pavir.5NG011400, Pavir.2KG131200, Pavir.6NG128500, Pavir.9KG036600, Pavir.1NG160400, Pavir.4NG027100, Pavir.2NG236500, Pavir.5KG746300, Pavir.5KG754400, Pavir.5NG523300, Pavir.3KG368000, Pavir.7NG169500, Pavir.7NG370600, Pavir.9KG527100,
Pavir.9KG141800, Pavir.4KG228100, Pavir.3KG368200, Pavir.9KG094700, Pavir.J352400, Pavir.9KG269200, Pavir.5KG429300, Pavir.3KG461400, Pavir.8NG253400, Pavir.2KG012700, Pavir.9NG288000, Pavir.2KG554600, Pavir.3KG531600, Pavir.2KG039200, Pavir.5NG210300, Pavir.3KG535700, Pavir.6NG349400, Pavir.6KG260200, Pavir.9KG501100, Pavir.5NG364600, Pavir.3KG213100, Pavir.6NG227700, Pavir.3KG085300, Pavir.3NG187500, Pavir.9NG400000,
Pavir.3KG096100, Pavir.1KG222100, Pavir.8NG072000, Pavir.2KG152900, Pavir.4NG259900, Pavir.J434100, Pavir.8KG382400, Pavir.J766500, Pavir.7NG200600, Pavir.3NG283400, Pavir.6KG310200, Pavir.5NG237000, Pavir.4KG409100, Pavir.4KG015100, Pavir.3KG300800, Pavir.1NG450700, Pavir.1KG057900, Pavir.7KG310300, Pavir.1KG131800, Pavir.5KG466700, Pavir.6NG035000, Pavir.3KG018600, Pavir.5NG518400, Pavir.5NG069200, Pavir.8NG331900,
Pavir.8KG159400, Pavir.9KG333500, Pavir.J288100, Pavir.7KG140000, Pavir.J283300, Pavir.5NG426900, Pavir.J286000, Pavir.9NG111000, Pavir.J418600, Pavir.2KG341800, Pavir.1NG070200, Pavir.6NG349200, Pavir.6KG415500, Pavir.J514900, Pavir.5KG625400, Pavir.4NG327000, Pavir.8KG351300, Pavir.1NG045200, Pavir.6KG086000, Pavir.4KG368100, Pavir.9NG477100, Pavir.9NG460800, Pavir.5KG562300, Pavir.1KG514800, Pavir.8KG183800,
Pavir.9KG519100, Pavir.5KG666500, Pavir.9NG014700, Pavir.9NG436700, Pavir.4KG409000, Pavir.J663300, Pavir.1KG103500, Pavir.4KG148500, Pavir.2NG566300, Pavir.7NG389600, Pavir.2NG344900, Pavir.5NG320600, Pavir.9NG528500, Pavir.2KG535300, Pavir.8NG202000, Pavir.7NG205400, Pavir.2NG596400, Pavir.5NG310300, Pavir.1NG283800, Pavir.2KG040100, Pavir.9KG521200, Pavir.1KG342500, Pavir.4KG297400, Pavir.1NG464500, Pavir.1KG543600,
Pavir.1NG404600, Pavir.2NG234300, Pavir.2KG010700, Pavir.1KG010700, Pavir.1KG496800, Pavir.6NG198800, Pavir.9NG214600, Pavir.J524800, Pavir.8NG275300, Pavir.2NG126200, Pavir.4NG322800, Pavir.9KG512400, Pavir.2NG237000, Pavir.9NG691100, Pavir.9KG064100, Pavir.9NG722100, Pavir.4KG244800, Pavir.8KG220400, Pavir.6KG009700, Pavir.7KG259100, Pavir.8KG335500, Pavir.8NG306300, Pavir.8KG205900, Pavir.5NG592800, Pavir.2NG141900,
Pavir.2KG448200, Pavir.J210600, Pavir.4NG129000, Pavir.3KG321300, Pavir.8NG054800, Pavir.2NG531600, Pavir.9KG246600, Pavir.3NG256900, Pavir.1NG130400, Pavir.9KG417100, Pavir.7KG266500, Pavir.8KG110000, Pavir.2KG423000, Pavir.6NG042400, Pavir.2NG512100, Pavir.6KG222000, Pavir.8NG047000, Pavir.7NG173500, Pavir.8KG060600, Pavir.2KG140900, Pavir.6KG019200, Pavir.4NG011400, Pavir.7NG081500, Pavir.4NG101000, Pavir.5NG616300,
Pavir.9NG568500, Pavir.3KG023200, Pavir.7KG138200, Pavir.8KG181000, Pavir.2KG233500, Pavir.7KG058500, Pavir.5NG152400, Pavir.9NG008700, Pavir.5KG621500, Pavir.2KG019900, Pavir.J593100, Pavir.J517000, Pavir.J593800, Pavir.2KG094100, Pavir.1KG041500, Pavir.7KG109600, Pavir.2KG421100, Pavir.7KG400400, Pavir.1NG197800, Pavir.3KG527700, Pavir.9KG065400, Pavir.J094600, Pavir.J697900, Pavir.J016500, Pavir.2KG294400,
Pavir.9NG465200, Pavir.5KG334400, Pavir.4NG014700, Pavir.7NG284900, Pavir.8KG163000, Pavir.2NG251500, Pavir.J599200, Pavir.4KG031700, Pavir.J369000, Pavir.6KG040100, Pavir.J595900, Pavir.3KG118500, Pavir.1NG524300, Pavir.J098500, Pavir.4NG058700, Pavir.8NG355700, Pavir.J097900, Pavir.7KG118300, Pavir.5NG188900, Pavir.6KG399700, Pavir.6KG192700, Pavir.9NG617800, Pavir.3KG011100, Pavir.6KG401700, Pavir.7NG130100,
Pavir.J074300, Pavir.6NG291400, Pavir.9NG846200, Pavir.3KG385900, Pavir.3NG046200, Pavir.9NG578000, Pavir.2NG584000, Pavir.3KG089500, Pavir.1NG505900, Pavir.5KG626800, Pavir.8KG118300, Pavir.5NG438000, Pavir.2NG043500, Pavir.2NG109700, Pavir.5KG761100, Pavir.6KG105700, Pavir.1NG017500, Pavir.2NG598800, Pavir.1NG339000, Pavir.3KG450800, Pavir.9KG515200, Pavir.2KG063300, Pavir.6KG279600, Pavir.4KG065700, Pavir.8NG208500,
Pavir.4NG330800, Pavir.6KG171100, Pavir.7NG038400, Pavir.6NG202200, Pavir.9KG149400, Pavir.2NG033700, Pavir.9NG639600, Pavir.7NG274100, Pavir.8NG105400, Pavir.4NG207200, Pavir.3NG153400, Pavir.6NG295300, Pavir.7KG103900, Pavir.6NG282100, Pavir.7KG325200, Pavir.5NG522700, Pavir.7NG071000, Pavir.1KG538300, Pavir.3NG091900, Pavir.J116500, Pavir.5KG450200, Pavir.2KG255600, Pavir.1KG089400, Pavir.2NG617000, Pavir.J438400,
Pavir.8KG030100, Pavir.4KG179200, Pavir.9KG167600, Pavir.5KG631700, Pavir.8NG041600, Pavir.6KG092400, Pavir.7NG186200, Pavir.9NG529400, Pavir.3NG119000, Pavir.5NG064100, Pavir.6KG178800, Pavir.7NG230900, Pavir.5NG225400, Pavir.1NG082300, Pavir.3KG457000, Pavir.1NG119500, Pavir.7KG267600, Pavir.1KG534300, Pavir.J495900, Pavir.9NG761400, Pavir.7KG234500, Pavir.1NG158400, Pavir.2KG422900, Pavir.J189900, Pavir.6KG178300,
Pavir.3NG003100, Pavir.9NG479100, Pavir.3NG014100, Pavir.3KG220200, Pavir.J554100, Pavir.9KG123200, Pavir.1KG200600, Pavir.1KG013600, Pavir.2NG024100, Pavir.4NG314500, Pavir.9NG668000, Pavir.4NG137100, Pavir.3KG529000, Pavir.7KG299900, Pavir.9KG647100, Pavir.J176000, Pavir.6KG175300, Pavir.9NG710600, Pavir.9NG613300, Pavir.7KG153200, Pavir.3KG136000, Pavir.6KG066300, Pavir.J426800, Pavir.6KG008400, Pavir.J650600,
Pavir.1KG416000, Pavir.7KG268600, Pavir.3NG090000, Pavir.3NG125100, Pavir.1NG106300, Pavir.7KG424500, Pavir.J702900, Pavir.2KG298800, Pavir.7KG100300, Pavir.9KG102200, Pavir.4NG224400, Pavir.9KG575500, Pavir.5KG393500, Pavir.6NG086500, Pavir.8NG099800, Pavir.7NG158900, Pavir.9KG093400, Pavir.4KG033800, Pavir.1NG009100, Pavir.5KG335600, Pavir.8NG265600, Pavir.1NG376200, Pavir.1KG439100, Pavir.6KG066800, Pavir.8KG297900,
Pavir.J771600, Pavir.9KG098300, Pavir.7KG124300, Pavir.3NG265000, Pavir.2NG640900, Pavir.4KG360400, Pavir.7NG241100, Pavir.9NG728700, Pavir.9KG308200, Pavir.4KG035500, Pavir.2KG349100, Pavir.5NG255900, Pavir.8NG010000, Pavir.8NG256500, Pavir.2KG155400, Pavir.6NG133700, Pavir.J412200, Pavir.2KG359300, Pavir.4NG246300, Pavir.9NG026800, Pavir.3KG278200, Pavir.2NG428600, Pavir.5NG208200, Pavir.2KG437600, Pavir.2NG307100,
Pavir.2NG138800, Pavir.3NG048700, Pavir.J570000, Pavir.5KG327900, Pavir.5NG354900, Pavir.8KG321600, Pavir.2NG384900, Pavir.9NG477500, Pavir.2KG573700, Pavir.9KG554600, Pavir.2KG137000, Pavir.7NG324800, Pavir.9NG747700, Pavir.J042100, Pavir.1KG469700, Pavir.9KG486400, Pavir.7KG087400, Pavir.J459400, Pavir.2NG101200, Pavir.9NG372700, Pavir.J712400, Pavir.2KG401800, Pavir.J316700, Pavir.5NG154900, Pavir.2NG515800,
Pavir.6NG259800, Pavir.5KG567500, Pavir.3KG012400, Pavir.5NG447900, Pavir.4NG199900, Pavir.9NG237000, Pavir.1NG166500, Pavir.2KG554500, Pavir.2NG144600, Pavir.6NG108000, Pavir.9KG314000, Pavir.2KG066600, Pavir.7KG133000, Pavir.1NG301600, Pavir.2NG103100, Pavir.8NG106100, Pavir.5NG557600, Pavir.9NG111300, Pavir.1NG309200, Pavir.2KG449200, Pavir.1NG398200, Pavir.1NG546500, Pavir.3KG199400, Pavir.2KG023800, Pavir.9NG334800,
Pavir.8NG051200, Pavir.2KG146400, Pavir.5NG520800, Pavir.5NG455500, Pavir.1NG332900, Pavir.2NG488200, Pavir.9NG156800, Pavir.1KG410700, Pavir.6NG013400, Pavir.5KG421400, Pavir.8NG083100, Pavir.J084700, Pavir.2KG440500, Pavir.7NG009100, Pavir.6KG249200, Pavir.8KG014200, Pavir.1KG135600, Pavir.5KG082500, Pavir.8KG385800, Pavir.5KG157900, Pavir.J780000, Pavir.5KG727600, Pavir.9KG278100, Pavir.3KG535400, Pavir.9NG787100,
Pavir.2KG299200, Pavir.3KG253300, Pavir.7NG269300, Pavir.1NG160200, Pavir.7NG272900, Pavir.1KG043500, Pavir.4NG274100, Pavir.9NG027500, Pavir.1NG105600, Pavir.4KG319800, Pavir.9NG770600, Pavir.8NG286300, Pavir.5NG354100, Pavir.6NG014200, Pavir.J031700, Pavir.7NG372400, Pavir.9KG417800, Pavir.1KG238300, Pavir.J072200, Pavir.3KG136200, Pavir.5NG565300, Pavir.1NG164300, Pavir.6NG311600, Pavir.9KG605200, Pavir.6NG163100,
Pavir.3KG443400, Pavir.6NG293200, Pavir.4KG046800, Pavir.5NG409900, Pavir.2NG605100, Pavir.7KG258300, Pavir.9NG297400, Pavir.8KG348400, Pavir.4NG009600, Pavir.J609600, Pavir.2NG545600, Pavir.8KG033300, Pavir.3KG108100, Pavir.5KG242300, Pavir.6NG084500, Pavir.2KG463200, Pavir.8NG175900, Pavir.1KG412500, Pavir.6KG036500, Pavir.2NG374900, Pavir.2KG254400, Pavir.9KG329700, Pavir.4KG399700, Pavir.5KG757100, Pavir.8NG212600,
Pavir.7NG161100, Pavir.2NG600400, Pavir.2KG068500, Pavir.3KG500400, Pavir.6NG229100, Pavir.9KG314800, Pavir.2NG286800, Pavir.6NG285000, Pavir.2KG268900, Pavir.5NG314100, Pavir.J018900, Pavir.6NG336700, Pavir.6NG349500, Pavir.5KG082400, Pavir.1NG257500, Pavir.3KG319300, Pavir.3KG428600, Pavir.5KG624400, Pavir.7NG305600, Pavir.8NG275100, Pavir.9KG267000, Pavir.J671400, Pavir.3KG543800, Pavir.5NG515200, Pavir.2KG225500,
Pavir.7NG001500, Pavir.4NG211500, Pavir.9NG570800, Pavir.1KG281500, Pavir.4NG073800, Pavir.5NG060300, Pavir.5KG182400, Pavir.5NG636300, Pavir.5KG086400, Pavir.3NG010900, Pavir.6KG175200, Pavir.1KG500100, Pavir.7KG373100, Pavir.1NG032800, Pavir.8KG308800, Pavir.1KG459100, Pavir.5NG543900, Pavir.1KG040000, Pavir.5NG493300, Pavir.9NG227800, Pavir.4KG089000, Pavir.2KG081700, Pavir.9NG026100, Pavir.3NG229600, Pavir.5NG558800,
Pavir.3KG121600, Pavir.9KG141900, Pavir.9KG102800, Pavir.5KG419900, Pavir.1KG265500, Pavir.9NG395900, Pavir.5KG756400, Pavir.6NG295100, Pavir.9NG353400, Pavir.1NG074600, Pavir.2KG415000, Pavir.9KG589700, Pavir.6KG178600, Pavir.3NG043200, Pavir.4KG404400, Pavir.5KG129700, Pavir.3NG147500, Pavir.9KG450700, Pavir.7NG115900, Pavir.8KG172600, Pavir.6KG144100, Pavir.8NG334100, Pavir.2NG375500, Pavir.8KG269100, Pavir.7KG089500,
Pavir.J163400, Pavir.1KG538600, Pavir.5NG464100, Pavir.9KG115900, Pavir.4NG234300, Pavir.5NG505700, Pavir.7NG176400, Pavir.3KG125300, Pavir.2NG071800, Pavir.7KG346700, Pavir.2NG338700, Pavir.3NG127700, Pavir.7NG154900, Pavir.9KG119100, Pavir.6KG185700, Pavir.9KG454700, Pavir.4KG362500, Pavir.4NG296500, Pavir.8KG061100, Pavir.2KG340300, Pavir.5NG074700, Pavir.3NG220800, Pavir.5KG283500, Pavir.7NG192200, Pavir.6NG055900,
Pavir.6NG163400, Pavir.2NG467000, Pavir.8KG376600, Pavir.5KG752500, Pavir.9NG179800, Pavir.7KG042800, Pavir.9NG617900, Pavir.1KG496700, Pavir.1NG118400, Pavir.1KG412400, Pavir.7KG158800, Pavir.2KG572900, Pavir.5KG667800, Pavir.5NG358400, Pavir.4KG208800, Pavir.2KG020900, Pavir.4KG341200, Pavir.J008600, Pavir.5NG126900, Pavir.8NG043800, Pavir.5KG416800, Pavir.9NG648100, Pavir.7KG318700, Pavir.3KG399000, Pavir.8KG381900,
Pavir.3KG133300, Pavir.9NG548200, Pavir.9NG339200, Pavir.1KG102200, Pavir.3KG207300, Pavir.5NG146800, Pavir.7KG087300, Pavir.9KG474500, Pavir.2KG052000, Pavir.6KG018600, Pavir.9NG344700, Pavir.7KG152000, Pavir.J250900, Pavir.2KG466400, Pavir.3KG438600, Pavir.1KG535800, Pavir.9NG513000, Pavir.5NG299500, Pavir.6NG217900, Pavir.7KG160500, Pavir.2NG128400, Pavir.5NG154700, Pavir.3NG051700, Pavir.J734600, Pavir.4KG197800,
Pavir.J782400, Pavir.8KG188800, Pavir.5NG610900, Pavir.9KG277000, Pavir.1KG194700, Pavir.9KG276000, Pavir.6NG352800, Pavir.J227400, Pavir.8NG245400, Pavir.9KG392500, Pavir.9NG045200, Pavir.2NG572900, Pavir.5NG549700, Pavir.4KG231800, Pavir.9NG425000, Pavir.J246900, Pavir.7NG040100, Pavir.4KG081700, Pavir.5NG280100, Pavir.5KG390400, Pavir.1NG381800, Pavir.5KG625500, Pavir.6KG295300, Pavir.2NG069400, Pavir.7NG448500,
Pavir.5KG434300, Pavir.9KG588800, Pavir.4NG073500, Pavir.3NG137300, Pavir.6NG337600, Pavir.2NG221700, Pavir.3KG554100, Pavir.9NG335900, Pavir.5KG588400, Pavir.6KG094800, Pavir.6NG295000, Pavir.9NG483600, Pavir.2KG330200, Pavir.5KG665400, Pavir.J485300
